Non-phosphorylated Entner-Doudoroff pathway in Halobacillus halophilus DSM 2266

Genome GCF_000284515.1 (Bacilli); 6 of 11 orthologous groups present.

- Gdh, Glucose 1-dehydrogenase (COG1063; EC 1.1.1.47): HBHAL_RS02970 (WP_014641851.1, 373 aa), HBHAL_RS10345 (WP_014643353.1, 346 aa)
  (1) D-glucose + NADP(+) = D-glucono-1,5-lactone + NADPH + H(+). (2) D-glucose + NAD(+) = D-glucono-1,5-lactone + NADH + H(+)
- Gld, Glucose 1-dehydrogenase (COG2303; EC 1.1.5.9): HBHAL_RS02405 (WP_041601517.1, 560 aa)
  a quinone + D-glucose = D-glucono-1,5-lactone + a quinol
- Gnl, Gluconolactonase (COG3386; EC 3.1.1.17): HBHAL_RS03850 (WP_145955986.1, 292 aa)
  D-glucono-1,5-lactone + H2O = D-gluconate + H(+)
- GntF, Gluconate kinase (COG1070; EC 2.7.1.12): HBHAL_RS02630 (WP_014641780.1, 515 aa), HBHAL_RS02990 (WP_014641855.1, 493 aa), HBHAL_RS04750 (WP_014642222.1, 499 aa)
  D-gluconate + ATP = 6-phospho-D-gluconate + ADP + H(+)
- Gad, Gluconate dehydratase (COG4948; EC 4.2.1.39): HBHAL_RS02625 (WP_014641778.1, 382 aa), HBHAL_RS13970 (WP_014644091.1, 367 aa)
  D-gluconate = 2-dehydro-3-deoxy-D-gluconate + H2O
- GarK, Glycerate 2-kinase (COG1929; EC 2.7.1.165): HBHAL_RS15605 (WP_041601406.1, 374 aa)
  (R)-glycerate + ATP = (2R)-2-phosphoglycerate + ADP + H(+)
Not found in this genome: GntK (COG3265), CutA (COG1529), CutB (COG1319), CutC (COG2080), GckA (COG2379)
